Regulon: HL.SW.v1.0.G044476 targets
Species: Humulus lupulus
Database: PlantRegMap
Method: promoter scan with the factor's binding motif, no further support

Genes with the motif in their promoter (292):
HL.SW.v1.0.G013963, HL.SW.v1.0.G029535, HL.SW.v1.0.G012270, HL.SW.v1.0.G028568, HL.SW.v1.0.G043539, HL.SW.v1.0.G017894, HL.SW.v1.0.G037262, HL.SW.v1.0.G006060, HL.SW.v1.0.G037495, HL.SW.v1.0.G000800, HL.SW.v1.0.G043214, HL.SW.v1.0.G002121, HL.SW.v1.0.G018971, HL.SW.v1.0.G036490, HL.SW.v1.0.G000572, HL.SW.v1.0.G015684, HL.SW.v1.0.G015914, HL.SW.v1.0.G040942, HL.SW.v1.0.G034572, HL.SW.v1.0.G030049, HL.SW.v1.0.G038174, HL.SW.v1.0.G024913, HL.SW.v1.0.G043100, HL.SW.v1.0.G019649, HL.SW.v1.0.G016830,
HL.SW.v1.0.G038722, HL.SW.v1.0.G009272, HL.SW.v1.0.G021933, HL.SW.v1.0.G017022, HL.SW.v1.0.G007088, HL.SW.v1.0.G015373, HL.SW.v1.0.G007286, HL.SW.v1.0.G037496, HL.SW.v1.0.G041702, HL.SW.v1.0.G016370, HL.SW.v1.0.G040066, HL.SW.v1.0.G000228, HL.SW.v1.0.G005987, HL.SW.v1.0.G040656, HL.SW.v1.0.G015185, HL.SW.v1.0.G015671, HL.SW.v1.0.G007711, HL.SW.v1.0.G026988, HL.SW.v1.0.G040627, HL.SW.v1.0.G027967, HL.SW.v1.0.G037400, HL.SW.v1.0.G001908, HL.SW.v1.0.G013072, HL.SW.v1.0.G035513, HL.SW.v1.0.G019514,
HL.SW.v1.0.G008356, HL.SW.v1.0.G034730, HL.SW.v1.0.G022770, HL.SW.v1.0.G039088, HL.SW.v1.0.G014685, HL.SW.v1.0.G045661, HL.SW.v1.0.G022874, HL.SW.v1.0.G027933, HL.SW.v1.0.G014853, HL.SW.v1.0.G002393, HL.SW.v1.0.G009617, HL.SW.v1.0.G025105, HL.SW.v1.0.G004371, HL.SW.v1.0.G037576, HL.SW.v1.0.G026373, HL.SW.v1.0.G031925, HL.SW.v1.0.G035889, HL.SW.v1.0.G036200, HL.SW.v1.0.G031380, HL.SW.v1.0.G014156, HL.SW.v1.0.G043340, HL.SW.v1.0.G043180, HL.SW.v1.0.G023144, HL.SW.v1.0.G013962, HL.SW.v1.0.G027905,
HL.SW.v1.0.G008703, HL.SW.v1.0.G015950, HL.SW.v1.0.G004683, HL.SW.v1.0.G015517, HL.SW.v1.0.G039416, HL.SW.v1.0.G020051, HL.SW.v1.0.G031522, HL.SW.v1.0.G036840, HL.SW.v1.0.G010093, HL.SW.v1.0.G043143, HL.SW.v1.0.G044421, HL.SW.v1.0.G039466, HL.SW.v1.0.G020954, HL.SW.v1.0.G009029, HL.SW.v1.0.G033625, HL.SW.v1.0.G042775, HL.SW.v1.0.G002064, HL.SW.v1.0.G001111, HL.SW.v1.0.G032897, HL.SW.v1.0.G030231, HL.SW.v1.0.G012080, HL.SW.v1.0.G026420, HL.SW.v1.0.G035990, HL.SW.v1.0.G002722, HL.SW.v1.0.G040502,
HL.SW.v1.0.G022594, HL.SW.v1.0.G026758, HL.SW.v1.0.G024530, HL.SW.v1.0.G043795, HL.SW.v1.0.G017589, HL.SW.v1.0.G003577, HL.SW.v1.0.G007776, HL.SW.v1.0.G017388, HL.SW.v1.0.G039607, HL.SW.v1.0.G039082, HL.SW.v1.0.G008701, HL.SW.v1.0.G007672, HL.SW.v1.0.G026469, HL.SW.v1.0.G025402, HL.SW.v1.0.G003761, HL.SW.v1.0.G005091, HL.SW.v1.0.G005506, HL.SW.v1.0.G033985, HL.SW.v1.0.G004624, HL.SW.v1.0.G019542, HL.SW.v1.0.G032548, HL.SW.v1.0.G017633, HL.SW.v1.0.G017715, HL.SW.v1.0.G016637, HL.SW.v1.0.G004891,
HL.SW.v1.0.G017132, HL.SW.v1.0.G037469, HL.SW.v1.0.G022238, HL.SW.v1.0.G030625, HL.SW.v1.0.G040161, HL.SW.v1.0.G007956, HL.SW.v1.0.G042866, HL.SW.v1.0.G025183, HL.SW.v1.0.G025408, HL.SW.v1.0.G029765, HL.SW.v1.0.G014273, HL.SW.v1.0.G009961, HL.SW.v1.0.G035862, HL.SW.v1.0.G003722, HL.SW.v1.0.G004327, HL.SW.v1.0.G026892, HL.SW.v1.0.G002728, HL.SW.v1.0.G039747, HL.SW.v1.0.G039837, HL.SW.v1.0.G004310, HL.SW.v1.0.G003305, HL.SW.v1.0.G038522, HL.SW.v1.0.G018596, HL.SW.v1.0.G019852, HL.SW.v1.0.G026476,
HL.SW.v1.0.G000709, HL.SW.v1.0.G020094, HL.SW.v1.0.G039235, HL.SW.v1.0.G022078, HL.SW.v1.0.G042880, HL.SW.v1.0.G012093, HL.SW.v1.0.G042851, HL.SW.v1.0.G005007, HL.SW.v1.0.G015986, HL.SW.v1.0.G044329, HL.SW.v1.0.G025015, HL.SW.v1.0.G026145, HL.SW.v1.0.G017215, HL.SW.v1.0.G019171, HL.SW.v1.0.G021334, HL.SW.v1.0.G013307, HL.SW.v1.0.G026852, HL.SW.v1.0.G003266, HL.SW.v1.0.G013767, HL.SW.v1.0.G017837, HL.SW.v1.0.G010057, HL.SW.v1.0.G000648, HL.SW.v1.0.G039533, HL.SW.v1.0.G043465, HL.SW.v1.0.G005496,
HL.SW.v1.0.G025107, HL.SW.v1.0.G033017, HL.SW.v1.0.G027788, HL.SW.v1.0.G010164, HL.SW.v1.0.G000302, HL.SW.v1.0.G020768, HL.SW.v1.0.G040635, HL.SW.v1.0.G028980, HL.SW.v1.0.G003059, HL.SW.v1.0.G019788, HL.SW.v1.0.G022710, HL.SW.v1.0.G036908, HL.SW.v1.0.G043068, HL.SW.v1.0.G030383, HL.SW.v1.0.G000054, HL.SW.v1.0.G044542, HL.SW.v1.0.G021496, HL.SW.v1.0.G011807, HL.SW.v1.0.G046375, HL.SW.v1.0.G031008, HL.SW.v1.0.G037369, HL.SW.v1.0.G018676, HL.SW.v1.0.G012816, HL.SW.v1.0.G018297, HL.SW.v1.0.G031582,
HL.SW.v1.0.G014325, HL.SW.v1.0.G042168, HL.SW.v1.0.G007258, HL.SW.v1.0.G031803, HL.SW.v1.0.G018100, HL.SW.v1.0.G021683, HL.SW.v1.0.G015335, HL.SW.v1.0.G006110, HL.SW.v1.0.G028797, HL.SW.v1.0.G031583, HL.SW.v1.0.G041353, HL.SW.v1.0.G023305, HL.SW.v1.0.G020753, HL.SW.v1.0.G022379, HL.SW.v1.0.G043364, HL.SW.v1.0.G029210, HL.SW.v1.0.G001577, HL.SW.v1.0.G030652, HL.SW.v1.0.G001667, HL.SW.v1.0.G018657, HL.SW.v1.0.G012415, HL.SW.v1.0.G010411, HL.SW.v1.0.G045581, HL.SW.v1.0.G042291, HL.SW.v1.0.G020934,
HL.SW.v1.0.G045728, HL.SW.v1.0.G016588, HL.SW.v1.0.G006034, HL.SW.v1.0.G044006, HL.SW.v1.0.G038495, HL.SW.v1.0.G008837, HL.SW.v1.0.G035002, HL.SW.v1.0.G032671, HL.SW.v1.0.G023688, HL.SW.v1.0.G041491, HL.SW.v1.0.G017202, HL.SW.v1.0.G036405, HL.SW.v1.0.G035086, HL.SW.v1.0.G004697, HL.SW.v1.0.G019653, HL.SW.v1.0.G019513, HL.SW.v1.0.G012712, HL.SW.v1.0.G042644, HL.SW.v1.0.G007701, HL.SW.v1.0.G017121, HL.SW.v1.0.G011735, HL.SW.v1.0.G016215, HL.SW.v1.0.G037339, HL.SW.v1.0.G037834, HL.SW.v1.0.G046381,
HL.SW.v1.0.G046583, HL.SW.v1.0.G045186, HL.SW.v1.0.G026898, HL.SW.v1.0.G016167, HL.SW.v1.0.G045570, HL.SW.v1.0.G038592, HL.SW.v1.0.G001937, HL.SW.v1.0.G044312, HL.SW.v1.0.G045045, HL.SW.v1.0.G031850, HL.SW.v1.0.G015528, HL.SW.v1.0.G001465, HL.SW.v1.0.G020905, HL.SW.v1.0.G029797, HL.SW.v1.0.G022990, HL.SW.v1.0.G009753, HL.SW.v1.0.G023185, HL.SW.v1.0.G017209, HL.SW.v1.0.G032077, HL.SW.v1.0.G008143, HL.SW.v1.0.G013405, HL.SW.v1.0.G029671, HL.SW.v1.0.G035375, HL.SW.v1.0.G004541, HL.SW.v1.0.G015938,
HL.SW.v1.0.G020237, HL.SW.v1.0.G030896, HL.SW.v1.0.G026149, HL.SW.v1.0.G027073, HL.SW.v1.0.G009057, HL.SW.v1.0.G027630, HL.SW.v1.0.G028982, HL.SW.v1.0.G021308, HL.SW.v1.0.G017508, HL.SW.v1.0.G001412, HL.SW.v1.0.G043792, HL.SW.v1.0.G012529, HL.SW.v1.0.G008218, HL.SW.v1.0.G028803, HL.SW.v1.0.G040195, HL.SW.v1.0.G024427, HL.SW.v1.0.G015082
